# Amino sugar and nucleotide sugar metabolism - Streptococcus constellatus subsp. pharyngis C232
KEGG pathway scon00520
Organism: Streptococcus constellatus subsp. pharyngis C232 (Prokaryotes > Bacteria > Bacilli > Streptococcus)
Genes are placed on KEGG's reference pathway by orthology. The organism may not use every step.
Class: Metabolism > Glycan biosynthesis and metabolism

## UDP-MurNAc biosynthesis, Fru-6P => UDP-MurNAc (module M00995, complete in this genome)
(1) D-Fructose 6-phosphate => D-Glucosamine 6-phosphate. L-Glutamine + D-Fructose 6-phosphate <=> L-Glutamate + D-Glucosamine 6-phosphate (R00768, EC 2.6.1.16). Catalysed by glutamine---fructose-6-phosphate transaminase (isomerizing): glmS (SCRE_1680).
(2) D-Glucosamine 6-phosphate <=> alpha-D-Glucosamine 1-phosphate. alpha-D-Glucosamine 1-phosphate <=> D-Glucosamine 6-phosphate (R02060, EC 5.4.2.10). Catalysed by phosphoglucosamine mutase: glmM (SCRE_1038).
(3) alpha-D-Glucosamine 1-phosphate => N-Acetyl-alpha-D-glucosamine 1-phosphate. Acetyl-CoA + alpha-D-Glucosamine 1-phosphate <=> CoA + N-Acetyl-alpha-D-glucosamine 1-phosphate (R05332, EC 2.3.1.157). Catalysed by bifunctional UDP-N-acetylglucosamine pyrophosphorylase / glucosamine-1-phosphate N-acetyltransferase: glmU (SCRE_0537).
(4) N-Acetyl-alpha-D-glucosamine 1-phosphate => UDP-N-acetyl-alpha-D-glucosamine. UTP + N-Acetyl-alpha-D-glucosamine 1-phosphate <=> Diphosphate + UDP-N-acetyl-alpha-D-glucosamine (R00416, EC 2.7.7.23). Catalysed by bifunctional UDP-N-acetylglucosamine pyrophosphorylase / glucosamine-1-phosphate N-acetyltransferase: glmU.
(5) UDP-N-acetyl-alpha-D-glucosamine => UDP-N-acetyl-3-(1-carboxyvinyl)-D-glucosamine. Phosphoenolpyruvate + UDP-N-acetyl-alpha-D-glucosamine <=> UDP-N-acetyl-3-(1-carboxyvinyl)-D-glucosamine + Orthophosphate (R00660, EC 2.5.1.7). Catalysed by UDP-N-acetylglucosamine 1-carboxyvinyltransferase: murA1 (SCRE_0651), murA (SCRE_0796).
(6) UDP-N-acetyl-3-(1-carboxyvinyl)-D-glucosamine => UDP-N-acetylmuramate. UDP-N-acetylmuramate + NAD+ <=> UDP-N-acetyl-3-(1-carboxyvinyl)-D-glucosamine + NADH + H+ (R03191, EC 1.3.1.98). Catalysed by UDP-N-acetylmuramate dehydrogenase: murB (SCRE_1020). Alternatively: UDP-N-acetylmuramate + NADP+ <=> UDP-N-acetyl-3-(1-carboxyvinyl)-D-glucosamine + NADPH + H+ (R03192, EC 1.3.1.98). Catalysed by UDP-N-acetylmuramate dehydrogenase: murB.

## UDP-Glc biosynthesis, Glc => UDP-Glc (module M00549, complete in this genome)
(1) alpha-D-Glucose => alpha-D-Glucose 6-phosphate. ATP + alpha-D-Glucose <=> ADP + alpha-D-Glucose 6-phosphate (R01786, EC 2.7.1.2). Catalysed by glucokinase: glcK (SCRE_0958).
(2) alpha-D-Glucose 6-phosphate <=> D-Glucose 1-phosphate. D-Glucose 1-phosphate <=> alpha-D-Glucose 6-phosphate (R00959, EC 5.4.2.2). Catalysed by phosphoglucomutase: SCRE_0662, pgm (SCRE_0726).
(3) D-Glucose 1-phosphate <=> UDP-glucose. UTP + D-Glucose 1-phosphate <=> Diphosphate + UDP-glucose (R00289, EC 2.7.7.9). Catalysed by UTP--glucose-1-phosphate uridylyltransferase: galU (SCRE_1707).

## UDP-Gal biosynthesis, Gal => UDP-Gal (module M00554, complete in this genome)
(1) alpha-D-Galactose => alpha-D-Galactose 1-phosphate. ATP + alpha-D-Galactose <=> ADP + alpha-D-Galactose 1-phosphate (R01092, EC 2.7.1.6). Catalysed by galactokinase: galK (SCRE_0747).
(2) alpha-D-Galactose 1-phosphate <=> UDP-alpha-D-galactose. UDP-glucose + alpha-D-Galactose 1-phosphate <=> D-Glucose 1-phosphate + UDP-alpha-D-galactose (R00955, EC 2.7.7.12). Catalysed by UDPglucose--hexose-1-phosphate uridylyltransferase: SCRE_0748.

## Further reactions
* D-Fructose 6-phosphate <=> D-Mannose 6-phosphate. D-Mannose 6-phosphate <=> D-Fructose 6-phosphate (R00772, EC 5.3.1.8). Catalysed by mannose-6-phosphate isomerase: manA (SCRE_1542).
* UDP-glucose <=> UDP-alpha-D-galactose (R00291, EC 5.1.3.2). Catalysed by UDP-glucose 4-epimerase: galE (SCRE_1126), galE1 (SCRE_1886).
* D-Glucosamine 6-phosphate => D-Fructose 6-phosphate. D-Glucosamine 6-phosphate + H2O <=> D-Fructose 6-phosphate + Ammonia (R00765, EC 3.5.99.6). Catalysed by glucosamine-6-phosphate deaminase: nagB (SCRE_0582).
* N-Acetyl-D-mannosamine 6-phosphate <=> N-Acetyl-D-glucosamine 6-phosphate. N-Acetyl-D-glucosamine 6-phosphate <=> N-Acetyl-D-mannosamine 6-phosphate (R02087, EC 5.1.3.9). Catalysed by N-acylglucosamine-6-phosphate 2-epimerase: nanE (SCRE_0091).
* N-Acetyl-D-glucosamine 6-phosphate => D-Glucosamine 6-phosphate. N-Acetyl-D-glucosamine 6-phosphate + H2O <=> D-Glucosamine 6-phosphate + Acetate (R02059, EC 3.5.1.25). Catalysed by N-acetylglucosamine-6-phosphate deacetylase: nagA (SCRE_0335).
* alpha-D-Glucose 6-phosphate <=> beta-D-Fructose 6-phosphate (R02740, EC 5.3.1.9). Catalysed by glucose-6-phosphate isomerase: pgi (SCRE_0149).
* alpha-D-Glucose 6-phosphate <=> D-Fructose 6-phosphate (R13199, EC 5.3.1.9). Catalysed by glucose-6-phosphate isomerase: pgi.
* D-Glucose 1-phosphate <=> ADP-glucose. ATP + D-Glucose 1-phosphate <=> Diphosphate + ADP-glucose (R00948, EC 2.7.7.27). Catalysed by glucose-1-phosphate adenylyltransferase: glgC (SCRE_0638), glgD (SCRE_0639).
* D-Glucose 1-phosphate => dTDP-glucose. dTTP + D-Glucose 1-phosphate <=> Diphosphate + dTDP-glucose (R02328, EC 2.7.7.24). Catalysed by glucose-1-phosphate thymidylyltransferase: rmlA (SCRE_1129).
* D-Mannose => D-Mannose 6-phosphate. Protein N(pi)-phospho-L-histidine + D-Mannose <=> Protein histidine + D-Mannose 6-phosphate (R02630, EC 2.7.1.191). Catalysed by mannose PTS system EIIA component: SCRE_0074; mannose PTS system EIIAB component: manL (SCRE_0312); mannose PTS system EIIC component: SCRE_0072, manM (SCRE_0311); mannose PTS system EIID component: SCRE_0073, manN (SCRE_0310).
* D-Fructose => D-Fructose 6-phosphate. ATP + D-Fructose <=> ADP + D-Fructose 6-phosphate (R00760, EC 2.7.1.4). Catalysed by fructokinase: scrK (SCRE_1553).
* D-Glucose => alpha-D-Glucose 6-phosphate. Protein N(pi)-phospho-L-histidine + D-Glucose <=> Protein histidine + alpha-D-Glucose 6-phosphate (R02738, EC 2.7.1.199). Catalysed by maltose/glucose PTS system EIICB component: SCRE_1771.
* N-Acetyl-D-galactosamine => N-Acetyl-D-galactosamine 6-phosphate. N-Acetyl-D-galactosamine + Protein N(pi)-phospho-L-histidine <=> N-Acetyl-D-galactosamine 6-phosphate + Protein histidine (R08366, EC 2.7.1.-). Catalysed by N-acetylgalactosamine PTS system EIIA component: SCRE_1592, SCRE_1651; N-acetylgalactosamine PTS system EIIB component: SCRE_1590; N-acetylgalactosamine PTS system EIIC component: SCRE_1589; N-acetylgalactosamine PTS system EIID component: SCRE_1588.
* D-Galactosamine => D-Galactosamine 6-phosphate. D-Galactosamine + Protein N(pi)-phospho-L-histidine <=> D-Galactosamine 6-phosphate + Protein histidine (R08367, EC 2.7.1.-). Catalysed by N-acetylgalactosamine PTS system EIIA component: SCRE_1592, SCRE_1651.

## Modules complete in this genome
* UDP-Glc biosynthesis, Glc => UDP-Glc (M00549)
* UDP-Gal biosynthesis, Gal => UDP-Gal (M00554)
* UDP-GlcNAc biosynthesis, prokaryotes, Fru-6P => UDP-GlcNAc (M00909)
* UDP-MurNAc biosynthesis, Fru-6P => UDP-MurNAc (M00995)
